# Biosynthesis of siderophore group nonribosomal peptides - Paenibacillus glucanolyticus
KEGG pathway pglu01053
Organism: Paenibacillus glucanolyticus (Prokaryotes > Bacteria > Bacilli > Paenibacillus)
Projected from a reference pathway through KEGG orthologs, so not all of it need apply to this organism.
Only part of this genome's gene assignments is listed here.
Class: Metabolism > Metabolism of terpenoids and polyketides

Reactions:
2,3-Dihydroxybenzoate => Enterochelin. 6 ATP + 3 2,3-Dihydroxybenzoate + 3 L-Serine <=> Enterochelin + 6 AMP + 6 Diphosphate (R07644, EC 6.3.2.14). Catalysed by 2,3-dihydroxybenzoate---[aryl-carrier protein] ligase: entE (A3958_00960).
